MapMan bin: Coenzyme metabolism > molybdenum cofactor biosynthesis > molybdenum ion insertion
Species: Cucumis sativus
Database: MapMan bin assignment (MapMan store resource 536)
Identifier: 7.1.3
Parent bin: Coenzyme metabolism > molybdenum cofactor biosynthesis
Child terms with annotated genes: Coenzyme metabolism > molybdenum cofactor biosynthesis > molybdenum ion insertion > bifunctional molybdopterin adenylyltransferase and molybdenumtransferase (CNX1) (1)

Coenzyme metabolism > molybdenum cofactor biosynthesis > molybdenum ion insertion > bifunctional molybdopterin adenylyltransferase and molybdenumtransferase (CNX1) (1):
csav3_1g041840
